A KEGG organism pathway
Organism: Vibrio tubiashii (Prokaryotes > Bacteria > other Gammaproteobacteria > Vibrio)
The steps and any description are KEGG's general ones. This genome's genes are matched to them by orthology.
Only part of this genome's gene assignments is listed here.

[Reaction sequence 1]
1) Chorismate <=> Isochorismate (R01717, EC 5.4.4.2). Catalysed by menaquinone-specific isochorismate synthase: IX91_10015.
2) Isochorismate => 2-Succinyl-5-enolpyruvyl-6-hydroxy-3-cyclohexene-1-carboxylate. Isochorismate + 2-Oxoglutarate <=> 2-Succinyl-5-enolpyruvyl-6-hydroxy-3-cyclohexene-1-carboxylate + CO2 (R08165, EC 2.2.1.9). Catalysed by 2-succinyl-5-enolpyruvyl-6-hydroxy-3-cyclohexene-1-carboxylate synthase: IX91_10010.
3) 2-Succinyl-5-enolpyruvyl-6-hydroxy-3-cyclohexene-1-carboxylate => (1R,6R)-6-Hydroxy-2-succinylcyclohexa-2,4-diene-1-carboxylate. 2-Succinyl-5-enolpyruvyl-6-hydroxy-3-cyclohexene-1-carboxylate <=> (1R,6R)-6-Hydroxy-2-succinylcyclohexa-2,4-diene-1-carboxylate + Pyruvate (R08166, EC 4.2.99.20). Catalysed by 2-succinyl-6-hydroxy-2,4-cyclohexadiene-1-carboxylate synthase: IX91_10005.
4) (1R,6R)-6-Hydroxy-2-succinylcyclohexa-2,4-diene-1-carboxylate => 2-Succinylbenzoate. 2-Succinylbenzoate + H2O <=> (1R,6R)-6-Hydroxy-2-succinylcyclohexa-2,4-diene-1-carboxylate (R04031, EC 4.2.1.113). Catalysed by o-succinylbenzoate synthase: IX91_09995.
5) 2-Succinylbenzoate => 2-Succinylbenzoyl-CoA. ATP + 2-Succinylbenzoate + CoA <=> AMP + Diphosphate + 2-Succinylbenzoyl-CoA (R04030, EC 6.2.1.26). Catalysed by o-succinylbenzoate---CoA ligase: IX91_09990.
6) 2-Succinylbenzoyl-CoA <=> 1,4-Dihydroxy-2-naphthoyl-CoA. 2-Succinylbenzoyl-CoA <=> 1,4-Dihydroxy-2-naphthoyl-CoA + H2O (R07263, EC 4.1.3.36). Catalysed by naphthoate synthase: IX91_10000.
7) 1,4-Dihydroxy-2-naphthoyl-CoA => 1,4-Dihydroxy-2-naphthoate. 1,4-Dihydroxy-2-naphthoyl-CoA + H2O <=> 1,4-Dihydroxy-2-naphthoate + CoA (R07262, EC 3.1.2.28). Catalysed by 1,4-dihydroxy-2-naphthoyl-CoA hydrolase: IX91_19760.
8) 1,4-Dihydroxy-2-naphthoate + all-trans-Polyprenyl diphosphate => Demethylmenaquinol. all-trans-Polyprenyl diphosphate + 1,4-Dihydroxy-2-naphthoate <=> Demethylmenaquinol + Diphosphate + CO2 (R10757, EC 2.5.1.74). Catalysed by 1,4-dihydroxy-2-naphthoate polyprenyltransferase: IX91_14065.
9) Demethylmenaquinol => Menaquinol. Demethylmenaquinol + S-Adenosyl-L-methionine <=> Menaquinol + S-Adenosyl-L-homocysteine (R09736, EC 2.1.1.163). Catalysed by demethylmenaquinone methyltransferase / 2-methoxy-6-polyprenyl-1,4-benzoquinol methylase: ubiE (IX91_15125).

[Reaction sequence 2 (genes listed for only part of it)]
1) Chorismate <=> 4-Hydroxybenzoate. 4-Hydroxybenzoate + Pyruvate <=> Chorismate (R01302, EC 4.1.3.40). Catalysed by chorismate lyase: IX91_14540.
2) 4-Hydroxybenzoate + all-trans-Polyprenyl diphosphate => 4-Hydroxy-3-polyprenylbenzoate. all-trans-Polyprenyl diphosphate + 4-Hydroxybenzoate <=> 4-Hydroxy-3-polyprenylbenzoate + Diphosphate (R05000, EC 2.5.1.39). Catalysed by 4-hydroxybenzoate polyprenyltransferase: ubiA (IX91_14535).
3) 4-Hydroxy-3-polyprenylbenzoate => 2-Polyprenylphenol. 2-Polyprenylphenol + CO2 <=> 4-Hydroxy-3-polyprenylbenzoate (R04985, EC 4.1.1.98). Catalysed by 4-hydroxy-3-polyprenylbenzoate decarboxylase: IX91_14825; flavin prenyltransferase: IX91_13550.
4) 2-Polyprenylphenol => 2-Polyprenyl-6-hydroxyphenol. 2-Polyprenylphenol + NADPH + H+ + Oxygen <=> 2-Polyprenyl-6-hydroxyphenol + NADP+ + H2O (R08768, EC 1.14.13.240). Catalysed by 2-polyprenylphenol 6-hydroxylase: IX91_12890.
5) 2-Polyprenyl-6-hydroxyphenol => 2-Polyprenyl-6-methoxyphenol. 2-Polyprenyl-6-hydroxyphenol + S-Adenosyl-L-methionine <=> 2-Polyprenyl-6-methoxyphenol + S-Adenosyl-L-homocysteine (R08769, EC 2.1.1.222). Catalysed by 2-polyprenyl-6-hydroxyphenyl methylase / 3-demethylubiquinone-9 3-methyltransferase: IX91_08375.
6) 2-Polyprenyl-6-methoxyphenol => 2-Methoxy-6-all-trans-polyprenyl-1,4-benzoquinol. Reaction R12658.
7) 2-Methoxy-6-all-trans-polyprenyl-1,4-benzoquinol => 5-Methoxy-2-methyl-3-(all-trans-polyprenyl)benzene-1,4-diol. S-Adenosyl-L-methionine + 2-Methoxy-6-all-trans-polyprenyl-1,4-benzoquinol <=> S-Adenosyl-L-homocysteine + 5-Methoxy-2-methyl-3-(all-trans-polyprenyl)benzene-1,4-diol (R09737, EC 2.1.1.201). Catalysed by demethylmenaquinone methyltransferase / 2-methoxy-6-polyprenyl-1,4-benzoquinol methylase: ubiE.
8) 5-Methoxy-2-methyl-3-(all-trans-polyprenyl)benzene-1,4-diol => 3-Demethylubiquinol. 5-Methoxy-2-methyl-3-(all-trans-polyprenyl)benzene-1,4-diol + Reduced acceptor + Oxygen <=> 3-Demethylubiquinol + Acceptor + H2O (R12067, EC 1.14.99.60). Catalysed by 3-demethoxyubiquinol 3-hydroxylase: ubiF (IX91_11570).
9) 3-Demethylubiquinol => Ubiquinol. S-Adenosyl-L-methionine + 3-Demethylubiquinol <=> S-Adenosyl-L-homocysteine + Ubiquinol (R12657, EC 2.1.1.64). Catalysed by 2-polyprenyl-6-hydroxyphenyl methylase / 3-demethylubiquinone-9 3-methyltransferase: IX91_08375.

[Reaction sequence 3]
1) Chorismate <=> 4-Hydroxybenzoate. Reaction R01302 (IX91_14540), as in step 1 of reaction sequence 2.
2) 4-Hydroxybenzoate + all-trans-Polyprenyl diphosphate => 4-Hydroxy-3-polyprenylbenzoate. Reaction R05000 (ubiA), as in step 2 of reaction sequence 2.
3) 4-Hydroxy-3-polyprenylbenzoate => 2-Polyprenylphenol. Reaction R04985 (IX91_14825, IX91_13550), as in step 3 of reaction sequence 2.
4) 2-Polyprenylphenol => 2-Polyprenyl-6-hydroxyphenol. 2-Polyprenylphenol + Prephenate + Acceptor <=> 2-Polyprenyl-6-hydroxyphenol + Phenylpyruvate + CO2 + Reduced acceptor (R13439, EC 1.97.1.15). Catalysed by 2-(all-trans-polyprenyl)phenol 6-hydroxylase (prephenate) UbiU: IX91_12625; 2-(all-trans-polyprenyl)phenol 6-hydroxylase (prephenate) UbiV: IX91_12630.
5) 2-Polyprenyl-6-hydroxyphenol => 2-Polyprenyl-6-methoxyphenol. Reaction R08769 (IX91_08375), as in step 5 of reaction sequence 2.
6) 2-Polyprenyl-6-methoxyphenol => 2-Methoxy-6-all-trans-polyprenyl-1,4-benzoquinol. 2-Polyprenyl-6-methoxyphenol + Prephenate + Acceptor <=> 2-Methoxy-6-all-trans-polyprenyl-1,4-benzoquinol + Phenylpyruvate + CO2 + Reduced acceptor (R13440, EC 1.97.1.15). Catalysed by 2-(all-trans-polyprenyl)phenol 6-hydroxylase (prephenate) UbiU: IX91_12625; 2-(all-trans-polyprenyl)phenol 6-hydroxylase (prephenate) UbiV: IX91_12630.
7) 2-Methoxy-6-all-trans-polyprenyl-1,4-benzoquinol => 5-Methoxy-2-methyl-3-(all-trans-polyprenyl)benzene-1,4-diol. Reaction R09737 (ubiE), as in step 7 of reaction sequence 2.
8) 5-Methoxy-2-methyl-3-(all-trans-polyprenyl)benzene-1,4-diol => 3-Demethylubiquinol. 5-Methoxy-2-methyl-3-(all-trans-polyprenyl)benzene-1,4-diol + Prephenate + Acceptor <=> 3-Demethylubiquinol + Phenylpyruvate + CO2 + Reduced acceptor (R13441, EC 1.97.1.15). Catalysed by 2-(all-trans-polyprenyl)phenol 6-hydroxylase (prephenate) UbiU: IX91_12625; 2-(all-trans-polyprenyl)phenol 6-hydroxylase (prephenate) UbiV: IX91_12630.
9) 3-Demethylubiquinol => Ubiquinol. Reaction R12657 (IX91_08375), as in step 9 of reaction sequence 2.

[Further reactions]
- Phylloquinone => Phylloquinol. Phylloquinone + NADH + H+ <=> Phylloquinol + NAD+ (R03816, EC 1.6.5.2). Catalysed by NAD(P)H dehydrogenase (quinone): IX91_11050.
- Links 2-Polyprenyl-3-methyl-6-methoxy-1,4-benzoquinone and 2-Polyprenyl-3-methyl-5-hydroxy-6-methoxy-1,4-benzoquinone. 2-Polyprenyl-3-methyl-6-methoxy-1,4-benzoquinone + Reduced acceptor + Oxygen <=> 2-Polyprenyl-3-methyl-5-hydroxy-6-methoxy-1,4-benzoquinone + Acceptor + H2O (R08775, EC 1.14.13.-). Catalysed by 3-demethoxyubiquinol 3-hydroxylase: ubiF.
- Menaquinone => Menaquinol. Menaquinone + H+ + NADH <=> Menaquinol + NAD+ (R02964, EC 1.6.5.2). Catalysed by NAD(P)H dehydrogenase (quinone): IX91_11050.
- 3-(4-Hydroxyphenyl)pyruvate => Homogentisate. 3-(4-Hydroxyphenyl)pyruvate + Oxygen <=> Homogentisate + CO2 (R02521, EC 1.13.11.27). Catalysed by 4-hydroxyphenylpyruvate dioxygenase: IX91_06730.
- 2-Polyprenyl-6-methoxy-1,4-benzoquinone + S-Adenosyl-L-methionine <=> 2-Polyprenyl-3-methyl-6-methoxy-1,4-benzoquinone + S-Adenosyl-L-homocysteine (R08774). Catalysed by demethylmenaquinone methyltransferase / 2-methoxy-6-polyprenyl-1,4-benzoquinol methylase: ubiE.

The pathway described above: Ubiquinone and other terpenoid-quinone biosynthesis - Vibrio tubiashii
KEGG pathway vtu00130
Class: Metabolism > Metabolism of cofactors and vitamins

[Modules complete in this genome]
- Menaquinone biosynthesis, chorismate (+ polyprenyl-PP) => menaquinol (M00116)
- Ubiquinone biosynthesis, prokaryotes, chorismate (+ polyprenyl-PP) => ubiquinol (M00117)
